Phospholipid biosynthesis in Pseudalkalibacillus hwajinpoensis KcN21-2

Genome GCF_020524205.2 (Bacilli); 6 of 8 orthologous groups present.

- PlsC, 1-acyl-sn-glycerol-3-phosphate acyltransferase (COG0204; EC 2.3.1.51): LC071_RS02675 (WP_226613799.1, 194 aa)
- CdsA, CDP-diglyceride synthetase (COG0575; EC 2.7.7.41): LC071_RS22005 (WP_194221422.1, 268 aa)
- Cls, Phosphatidylserine/phosphatidylglycerophosphate/cardiolipin synthase (COG1502; EC 2.7.8.8): LC071_RS01920 (WP_226613479.1, 417 aa), LC071_RS03370 (WP_306109373.1, 481 aa), LC071_RS10600 (WP_226615759.1, 395 aa), LC071_RS11555 (WP_226615909.1, 484 aa), LC071_RS15320 (WP_306109080.1, 499 aa)
- PgsA, Phosphatidylglycerophosphate synthase (COG0558; EC 2.7.8.5): LC071_RS22190 (WP_226612870.1, 192 aa)
- PgpA, Phosphatidylglycerophosphatase A (COG1267; EC 3.1.3.27): LC071_RS07090 (WP_226615080.1, 165 aa), LC071_RS20965 (WP_194221240.1, 184 aa)
- PgpB, Membrane-associated phospholipid phosphatase (COG0671; EC 3.1.3.27): LC071_RS06120 (WP_226614839.1, 175 aa), LC071_RS06895 (WP_226615048.1, 293 aa), LC071_RS15015 (WP_226616107.1, 248 aa)
Not found in this genome: PlsB (COG2937), Psd (COG0688)
